Organism: Thermosipho atlanticus DSM 15807. Proteins placed by automatic annotation (unreviewed entries).

Member: glycine hydroxymethyltransferase (EC 2.1.2.1). Genes: glyA (SAMN02745199_1412, A0A1M5TMW7)
  (6R)-5,10-methylene-5,6,7,8-tetrahydrofolate + glycine + H2O = (6S)-5,6,7,8-tetrahydrofolate + L-serine [RHEA:15481]
Member: formate--tetrahydrofolate ligase (EC 6.3.4.3). Genes: fhs (SAMN02745199_0589, A0A1M5RS36)
  (6S)-5,6,7,8-tetrahydrofolate + formate + ATP = (6R)-10-formyltetrahydrofolate + ADP + phosphate [RHEA:20221]
Member: methylenetetrahydrofolate dehydrogenase (NADP(+)) (EC 1.5.1.5); methenyltetrahydrofolate cyclohydrolase (EC 3.5.4.9). Genes: folD (SAMN02745199_0868, A0A1M5SGS8)
  (6R)-5,10-methylene-5,6,7,8-tetrahydrofolate + NADP(+) = (6R)-5,10-methenyltetrahydrofolate + NADPH [RHEA:22812]
  (6R)-5,10-methenyltetrahydrofolate + H2O = (6R)-10-formyltetrahydrofolate + H(+) [RHEA:23700]

Pathway: tetrahydrofolate interconversion (one-carbon metabolism) in Thermosipho atlanticus DSM 15807.
